L-methionine biosynthesis via de novo pathway in Heterobasidion irregulare TC 32-1

Class: Amino-acid biosynthesis. Proteins placed by automatic annotation (unreviewed entries).

Sub-pathway: L-homoserine from L-aspartate
Step 2 of 3: aspartate-semialdehyde dehydrogenase (EC 1.2.1.11). Genes: HETIRDRAFT_155091 (W4KEP4)
  L-aspartate 4-semialdehyde + phosphate + NADP(+) = 4-phospho-L-aspartate + NADPH + H(+) [RHEA:24284]
Step 3 of 3: homoserine dehydrogenase (EC 1.1.1.3). Genes: HETIRDRAFT_148757 (W4JY98)
  L-homoserine + NADP(+) = L-aspartate 4-semialdehyde + NADPH + H(+) [RHEA:15761]

Not placed at a step:
Other members. Genes: HETIRDRAFT_472219 (W4KIT7)
